Histidine metabolism in Hymenobacter glacialis CCM 8648
Subsystem of EMBL GEMs Hymenobacter glacialis CCM 8648, a genome-scale metabolic model of Hymenobacter glacialis CCM 8648. It holds 14 reactions and 11 genes.
The model file names no subsystems; reactions are grouped by the subsystem or pathway that their identifiers have in BiGG, VMH, KEGG or MetaCyc, so a group may be only a fragment of its pathway.

- ATP + Alpha-D-Ribose 5-phosphate ⇌ AMP + H+ + 5-Phospho-alpha-D-ribose 1-diphosphate in the cytosol. Phosphoribosylpyrophosphate synthetase (EC 2.7.6.1), encoded by WP_070735319.1.
- ATP + 5-Phospho-alpha-D-ribose 1-diphosphate → Diphosphate + 1-(5-Phosphoribosyl)-ATP in the cytosol. ATP phosphoribosyltransferase (EC 2.4.2.17), encoded by WP_070733604.1.
- H2O + 1-(5-Phosphoribosyl)-ATP → H+ + Diphosphate + 1-(5-Phosphoribosyl)-AMP in the cytosol. Phosphoribosyl-ATP pyrophosphatase (EC 3.6.1.31), encoded by WP_070733599.1.
- H2O + 1-(5-Phosphoribosyl)-AMP → 1-(5-Phosphoribosyl)-5-[(5-phosphoribosylamino)methylideneamino]imidazole-4-carboxamide in the cytosol. Phosphoribosyl-AMP cyclohydrolase (EC 3.5.4.19), encoded by WP_070733599.1.
- 1-(5-Phosphoribosyl)-5-[(5-phosphoribosylamino)methylideneamino]imidazole-4-carboxamide ⇌ 5-[(5-phospho-1-deoxyribulos-1-ylamino)methylideneamino]-1-(5-phosphoribosyl)imidazole-4-carboxamide in the cytosol. 1-(5-phosphoribosyl)-5-[(5-phosphoribosylamino)methylideneamino)imidazole-4-carboxamide isomerase (EC 5.3.1.16), encoded by WP_070733601.1.
- L-Glutamine + 5-[(5-phospho-1-deoxyribulos-1-ylamino)methylideneamino]-1-(5-phosphoribosyl)imidazole-4-carboxamide → 5-Amino-1-(5-Phospho-D-ribosyl)imidazole-4-carboxamide + D-erythro-1-(Imidazol-4-yl)glycerol 3-phosphate + L-Glutamate + H+ in the cytosol. Imidazole-glycerol-3-phosphate synthase (EC 4.1.3.-), encoded by WP_070733600.1.
- D-erythro-1-(Imidazol-4-yl)glycerol 3-phosphate → H2O + 3-(Imidazol-4-yl)-2-oxopropyl phosphate in the cytosol. Imidazoleglycerol-phosphate dehydratase (EC 4.2.1.19), encoded by WP_070733603.1.
- L-Glutamate + 3-(Imidazol-4-yl)-2-oxopropyl phosphate → 2-Oxoglutarate + L-Histidinol phosphate in the cytosol. Histidinol-phosphate transaminase (EC 2.6.1.9), no gene assigned.
- H2O + L-Histidinol phosphate → L-Histidinol + Phosphate in the cytosol. Histidinol-phosphatase (EC 3.1.3.15), encoded by WP_070732483.1 or WP_070733603.1.
- H2O + L-Histidinol + 2 NAD+ → 3 H+ + L-Histidine + 2 NADH in the cytosol. Histidinol dehydrogenase (EC 1.1.1.23), no gene assigned.
- L-Histidine → Ammonium + Urocanate in the cytosol. Histidase r (EC 4.3.1.3), encoded by WP_070736390.1.
- H2O + Urocanate → 4-Imidazolone-5-propanoate in the cytosol. Urocanase (EC 4.2.1.49), encoded by WP_070732243.1.
- H2O + 4-Imidazolone-5-propanoate → H+ + N-Formimidoyl-L-glutamate in the cytosol. Imidazolonepropionase (EC 3.5.2.7), encoded by WP_070734470.1.
- H+ + H2O + N-Formimidoyl-L-glutamate → L-Glutamate + Formamide in the cytosol. Formimidoylglutamase (EC 3.5.3.8), encoded by WP_070732252.1.